Organism: Microbulbifer donghaiensis. Proteins placed by automatic annotation (unreviewed entries).

Sub-pathway: (S)-tetrahydrodipicolinate from L-aspartate
Step 1 of 4: aspartate kinase (EC 2.7.2.4). Genes: SAMN04487965_3153 (A0A1M5GCA9)
  L-aspartate + ATP = 4-phospho-L-aspartate + ADP [RHEA:23776]
Step 2 of 4: aspartate-semialdehyde dehydrogenase (EC 1.2.1.11). Genes: asd (SAMN04487965_0908, A0A1M4X9I2)
  L-aspartate 4-semialdehyde + phosphate + NADP(+) = 4-phospho-L-aspartate + NADPH + H(+) [RHEA:24284]
Step 3 of 4: 4-hydroxy-tetrahydrodipicolinate synthase (EC 4.3.3.7). Genes: dapA (SAMN04487965_2282, A0A1M5CRQ1)
  L-aspartate 4-semialdehyde + pyruvate = (2S,4S)-4-hydroxy-2,3,4,5-tetrahydrodipicolinate + H2O + H(+) [RHEA:34171]
Step 4 of 4: 4-hydroxy-tetrahydrodipicolinate reductase (EC 1.17.1.8). Genes: dapB (SAMN04487965_1428, A0A1M4Z3X3)
  (S)-2,3,4,5-tetrahydrodipicolinate + NADP(+) + H2O = (2S,4S)-4-hydroxy-2,3,4,5-tetrahydrodipicolinate + NADPH + H(+) [RHEA:35331]
  (S)-2,3,4,5-tetrahydrodipicolinate + NAD(+) + H2O = (2S,4S)-4-hydroxy-2,3,4,5-tetrahydrodipicolinate + NADH + H(+) [RHEA:35323]

Sub-pathway: LL-2,6-diaminopimelate from (S)-tetrahydrodipicolinate (succinylase route)
Step 1 of 3: 2,3,4,5-tetrahydropyridine-2,6-dicarboxylate N-succinyltransferase (EC 2.3.1.117). Genes: dapD (SAMN04487965_0796, A0A1M4WW63)
  (S)-2,3,4,5-tetrahydrodipicolinate + succinyl-CoA + H2O = (S)-2-succinylamino-6-oxoheptanedioate + CoA [RHEA:17325]
Step 3 of 3: succinyl-diaminopimelate desuccinylase (EC 3.5.1.18). Genes: dapE (SAMN04487965_0797, A0A1M4WWB3)
  N-succinyl-(2S,6S)-2,6-diaminopimelate + H2O = (2S,6S)-2,6-diaminopimelate + succinate [RHEA:22608]

Sub-pathway: DL-2,6-diaminopimelate from LL-2,6-diaminopimelate
Step 1 of 1: diaminopimelate epimerase (EC 5.1.1.7). Genes: dapF (SAMN04487965_2767, A0A1M5EQR9)
  (2S,6S)-2,6-diaminopimelate = meso-2,6-diaminopimelate [RHEA:15393]

Sub-pathway: L-lysine from DL-2,6-diaminopimelate
Step 1 of 1: diaminopimelate decarboxylase (EC 4.1.1.20). Genes: lysA (SAMN04487965_2766, A0A1M5EQB1)
  meso-2,6-diaminopimelate + H(+) = L-lysine + CO2 [RHEA:15101]

Pathway: L-lysine biosynthesis via DAP pathway (amino-acid biosynthesis) in Microbulbifer donghaiensis.
